Pathway: Pentose phosphate pathway - Saccharolobus shibatae
KEGG pathway sshi00030
Organism: Saccharolobus shibatae (Prokaryotes > Archaea > Thermoproteota > Saccharolobus)
Derived from the reference map by orthology, which does not show that the pathway is active here.
Class: Metabolism > Carbohydrate metabolism

## Semi-phosphorylative Entner-Doudoroff pathway, gluconate/galactonate => glycerate-3P (module M00633, complete in this genome)
Step 1: D-Gluconic acid => 2-Dehydro-3-deoxy-D-gluconate. D-Gluconic acid <=> 2-Dehydro-3-deoxy-D-gluconate + H2O (R01538, EC 4.2.1.140). Catalysed by gluconate/galactonate dehydratase: J5U23_00300, J5U23_00831.
Step 2: 2-Dehydro-3-deoxy-D-gluconate => 2-Dehydro-3-deoxy-6-phospho-D-gluconate. ATP + 2-Dehydro-3-deoxy-D-gluconate <=> ADP + 2-Dehydro-3-deoxy-6-phospho-D-gluconate (R01541, EC 2.7.1.178). Catalysed by 2-dehydro-3-deoxyglucono/galactono-kinase: J5U23_00302.
Step 3: 2-Dehydro-3-deoxy-6-phospho-D-gluconate <=> D-Glyceraldehyde 3-phosphate + Pyruvate (R05605, EC 4.1.2.55). Catalysed by 2-dehydro-3-deoxy-phosphogluconate/2-dehydro-3-deoxy-6-phosphogalactonate aldolase: J5U23_00301.
Step 4: New starting compound: D-Galactonate => 2-Dehydro-3-deoxy-D-galactonate. D-Galactonate <=> 2-Dehydro-3-deoxy-D-galactonate + H2O (R03033, EC 4.2.1.140). Catalysed by gluconate/galactonate dehydratase: J5U23_00300, J5U23_00831.
Step 5: 2-Dehydro-3-deoxy-D-galactonate => 2-Dehydro-3-deoxy-6-phospho-D-galactonate. ATP + 2-Dehydro-3-deoxy-D-galactonate <=> ADP + 2-Dehydro-3-deoxy-6-phospho-D-galactonate (R03387, EC 2.7.1.178). Catalysed by 2-dehydro-3-deoxyglucono/galactono-kinase: J5U23_00302.
Step 6: 2-Dehydro-3-deoxy-6-phospho-D-galactonate => D-Glyceraldehyde 3-phosphate. 2-Dehydro-3-deoxy-6-phospho-D-galactonate <=> Pyruvate + D-Glyceraldehyde 3-phosphate (R01064, EC 4.1.2.55). Catalysed by 2-dehydro-3-deoxy-phosphogluconate/2-dehydro-3-deoxy-6-phosphogalactonate aldolase: J5U23_00301.
Step 7: D-Glyceraldehyde 3-phosphate => 3-Phospho-D-glycerate. D-Glyceraldehyde 3-phosphate + NADP+ + H2O <=> 3-Phospho-D-glycerate + NADPH + H+ (R01058, EC 1.2.1.90). Catalysed by glyceraldehyde-3-phosphate dehydrogenase [NAD(P)+]: J5U23_00303. Alternatively: D-Glyceraldehyde 3-phosphate + NAD+ + H2O <=> 3-Phospho-D-glycerate + NADH + H+ (R10860, EC 1.2.1.90). Catalysed by glyceraldehyde-3-phosphate dehydrogenase [NAD(P)+]: J5U23_00303.

## Non-phosphorylative Entner-Doudoroff pathway, gluconate/galactonate => glycerate (module M00309, complete in this genome)
Step 1: D-Gluconic acid => 2-Dehydro-3-deoxy-D-gluconate. Reaction R01538 (J5U23_00300, J5U23_00831), as in step 1 of module M00633.
Step 2: 2-Dehydro-3-deoxy-D-gluconate <=> D-Glyceraldehyde + Pyruvate (R08570, EC 4.1.2.55). Catalysed by 2-dehydro-3-deoxy-phosphogluconate/2-dehydro-3-deoxy-6-phosphogalactonate aldolase: J5U23_00301.
Step 3: New starting compound: D-Galactonate => 2-Dehydro-3-deoxy-D-galactonate. Reaction R03033 (J5U23_00300, J5U23_00831), as in step 4 of module M00633.
Step 4: 2-Dehydro-3-deoxy-D-galactonate => D-Glyceraldehyde + Pyruvate. 2-Dehydro-3-deoxy-D-galactonate <=> Pyruvate + D-Glyceraldehyde (R10616, EC 4.1.2.55). Catalysed by 2-dehydro-3-deoxy-phosphogluconate/2-dehydro-3-deoxy-6-phosphogalactonate aldolase: J5U23_00301.
Step 5: D-Glyceraldehyde => D-Glycerate. D-Glyceraldehyde + H2O + Acceptor <=> D-Glycerate + Reduced acceptor (R10324, EC 1.2.99.8). Catalysed by glyceraldehyde dehydrogenase large subunit: J5U23_00855; glyceraldehyde dehydrogenase medium subunit: J5U23_00857; glyceraldehyde dehydrogenase small subunit: J5U23_00856.

## Pentose phosphate pathway, archaea, fructose-6P => ribose-5P (module M00580, complete in this genome)
Step 1: D-Fructose 6-phosphate <=> D-arabino-Hex-3-ulose 6-phosphate. D-arabino-Hex-3-ulose 6-phosphate <=> D-Fructose 6-phosphate (R05339, EC 5.3.1.27). Catalysed by 6-phospho-3-hexuloisomerase: J5U23_00112.
Step 2: D-arabino-Hex-3-ulose 6-phosphate <=> D-Ribulose 5-phosphate. D-Ribulose 5-phosphate + Formaldehyde <=> D-arabino-Hex-3-ulose 6-phosphate (R05338, EC 4.1.2.43). Catalysed by 3-hexulose-6-phosphate synthase: J5U23_00054.
Step 3: D-Ribulose 5-phosphate <=> D-Ribose 5-phosphate. Reaction R01056. No gene is listed for this step.

## Further reactions
D-Ribose 5-phosphate + D-Xylulose 5-phosphate <=> Sedoheptulose 7-phosphate + D-Glyceraldehyde 3-phosphate. Sedoheptulose 7-phosphate + D-Glyceraldehyde 3-phosphate <=> D-Ribose 5-phosphate + D-Xylulose 5-phosphate (R01641, EC 2.2.1.1). Catalysed by transketolase: J5U23_03136, J5U23_03137.
D-Erythrose 4-phosphate + D-Xylulose 5-phosphate <=> D-Fructose 6-phosphate + D-Glyceraldehyde 3-phosphate. D-Fructose 6-phosphate + D-Glyceraldehyde 3-phosphate <=> D-Erythrose 4-phosphate + D-Xylulose 5-phosphate (R01067, EC 2.2.1.1). Catalysed by transketolase: J5U23_03136, J5U23_03137.
D-Fructose 1,6-bisphosphate <=> D-Glyceraldehyde 3-phosphate. D-Fructose 1,6-bisphosphate <=> Glycerone phosphate + D-Glyceraldehyde 3-phosphate (R01068, EC 4.1.2.13). Catalysed by fructose 1,6-bisphosphate aldolase/phosphatase: J5U23_03181; fructose-bisphosphate aldolase, class I: J5U23_00271.
D-Ribose 5-phosphate <=> 5-Phospho-alpha-D-ribose 1-diphosphate. ATP + D-Ribose 5-phosphate <=> AMP + 5-Phospho-alpha-D-ribose 1-diphosphate (R01049, EC 2.7.6.1). Catalysed by ribose-phosphate pyrophosphokinase: J5U23_02438.
D-Fructose 1,6-bisphosphate => D-Fructose 6-phosphate. D-Fructose 1,6-bisphosphate + H2O <=> D-Fructose 6-phosphate + Orthophosphate (R00762, EC 3.1.3.11). Catalysed by fructose 1,6-bisphosphate aldolase/phosphatase: J5U23_03181.
D-Glycerate => 2-Phospho-D-glycerate. D-Glycerate + ATP <=> 2-Phospho-D-glycerate + ADP (R08572, EC 2.7.1.165). Catalysed by glycerate 2-kinase: J5U23_02743.
D-Ribose <=> D-Ribose 5-phosphate. ATP + D-Ribose <=> ADP + D-Ribose 5-phosphate (R01051, EC 2.7.1.15). Catalysed by ribokinase: J5U23_00247, J5U23_01235.
Deoxyribose <=> 2-Deoxy-D-ribose 5-phosphate. 2-Deoxy-D-ribose 5-phosphate + ADP <=> Deoxyribose + ATP (R02750, EC 2.7.1.15). Catalysed by ribokinase: J5U23_00247, J5U23_01235.
D-Glucose => D-Glucono-1,5-lactone. D-Glucose + NADP+ <=> D-Glucono-1,5-lactone + NADPH + H+ (R07147, EC 1.1.1.359). Catalysed by aldose 1-dehydrogenase [NAD(P)+]: J5U23_00294, J5U23_00444, J5U23_00501.

## Other genes on the map
J5U23_02496: Ribose 5-phosphate isomerase

## Modules complete in this genome
Non-phosphorylative Entner-Doudoroff pathway, gluconate/galactonate => glycerate (M00309)
PRPP biosynthesis, ribose-5P => PRPP (M00005)
Semi-phosphorylative Entner-Doudoroff pathway, gluconate/galactonate => glycerate-3P (M00633)
Pentose phosphate pathway, archaea, fructose-6P => ribose-5P (M00580)
